Polypeptide chain elongation in Phaeovibrio sulfidiphilus

Class: Protein biosynthesis. Proteins placed by automatic annotation (unreviewed entries).

Other members. Genes: efp (IHV25_05105, A0A8J7CPH5)
